# RNA processing > pre-mRNA splicing > U2-type-intron-specific major spliceosome > U4/U6 U5 small nuclear ribonucleoprotein particle (snRNP) > protein factor (snRNP27)

Organism: Brassica napus
Source: MapMan bin assignment (PLAZA 5.0)

Genes assigned to this bin (4):
- A02p08550
- A10p14850
- C02p14290
- C09p49270

Identifier: 16.2.1.5.1
Parent bin: RNA processing > pre-mRNA splicing > U2-type-intron-specific major spliceosome > U4/U6 U5 small nuclear ribonucleoprotein particle (snRNP)
